Organism: Physcomitrium patens
Source: MapMan bin assignment (MapMan store resource 542)

Genes assigned to this bin (6):
pp3c8_1150v3.1 pp3c4_4140v3.1 pp3c12_13830v3.1 pp3c19_14210v3.1 pp3c22_17590v3.1 pp3c4_4130v3.1

MapMan bin: Phytohormone action > signalling peptides > CRP (cysteine-rich-peptide) category > RALF/RALFL-peptide activity > receptor CrRLK1L chaperone (LLG)
Identifier: 11.10.2.4.3
Parent bin: Phytohormone action > signalling peptides > CRP (cysteine-rich-peptide) category > RALF/RALFL-peptide activity
